# Vesicle trafficking > post-Golgi trafficking > clathrin coated vesicle (CCV) machinery > AP-2 cargo adaptor complex > small subunit sigma (AP2S)

Organism: Allium sativum
Source: MapMan bin assignment (PLAZA 5.0)

Genes assigned to this bin (2):
- Asa0G00847
- Asa7G04976

Identifier: 22.3.1.3.4
Parent bin: Vesicle trafficking > post-Golgi trafficking > clathrin coated vesicle (CCV) machinery > AP-2 cargo adaptor complex
